Organism: Simplicispira metamorpha. Proteins placed by automatic annotation (unreviewed entries).

Sub-pathway: L-leucine from 3-methyl-2-oxobutanoate
Step 1 of 4: 2-isopropylmalate synthase (EC 2.3.3.13). Genes: leuA (EV674_10669, A0A4V2SKH8)
  3-methyl-2-oxobutanoate + acetyl-CoA + H2O = (2S)-2-isopropylmalate + CoA + H(+) [RHEA:21524]
Step 2 of 4: 3-isopropylmalate dehydratase (EC 4.2.1.33). Genes: leuD (EV674_1033, A0A4R2NFA6), leuC (EV674_1035, A0A4V2SKJ6)
  (2R,3S)-3-isopropylmalate = (2S)-2-isopropylmalate [RHEA:32287]
Step 3 of 4: 3-isopropylmalate dehydrogenase (EC 1.1.1.85). Genes: leuB (EV674_1032, A0A4R2NES7)
  (2R,3S)-3-isopropylmalate + NAD(+) = 4-methyl-2-oxopentanoate + CO2 + NADH [RHEA:32271]
Step 4 of 4: branched-chain-amino-acid transaminase (EC 2.6.1.42). Genes: ilvE (EV674_12411, A0A4V2SJI6)
  L-leucine + 2-oxoglutarate = 4-methyl-2-oxopentanoate + L-glutamate [RHEA:18321]
  L-valine + 2-oxoglutarate = 3-methyl-2-oxobutanoate + L-glutamate [RHEA:24813]
  L-isoleucine + 2-oxoglutarate = (S)-3-methyl-2-oxopentanoate + L-glutamate [RHEA:24801]

Pathway: L-leucine biosynthesis (amino-acid biosynthesis) in Simplicispira metamorpha.
